Nitrogen metabolism in Pseudogymnoascus verrucosus

Class: Energy metabolism. Proteins placed by automatic annotation (unreviewed entries).

Member: glutamate synthase (NADH) (EC 1.4.1.14). Genes: GLT1 (VE01_00502, A0A2P2SWR8)
  2 L-glutamate + NAD(+) = L-glutamine + 2-oxoglutarate + NADH + H(+) [RHEA:13753]
